MapMan bin: Cell wall organisation > cell wall proteins > expansin activities > alpha-class expansin
Species: Salvia bowleyana
Database: MapMan bin assignment (PLAZA 5.0)
Identifier: 21.4.2.1
Parent bin: Cell wall organisation > cell wall proteins > expansin activities

Genes assigned to this bin (20):
SalBow1G0698, SalBow6G0808, SalBow1G2853, SalBow3G1997, SalBow2G2986, SalBow5G0443, SalBow4G2502, SalBow4G1571, SalBow5G2635, SalBow5G5070, SalBow7G4267, SalBow3G2389, SalBow8G3923, SalBow6G6516, SalBow1G0832, SalBow5G4906, SalBow1G7236, SalBow3G4306, SalBow3G2293, SalBow2G2120
